UTP and CTP dephosphorylation I

Organism: Chromochloris zofingiensis
Source: CzofingiensisCyc enzyme list, placed on PMN pathways by enzyme name (computationally predicted pathway/genome database)

Reactions in order:
1. 2 H2O + UTP => 2 H+ + 2 phosphate + UMP (EC 3.6.1.5; RXN-12199)
   no enzyme is linked to this step in the database
2. UMP + H2O => uridine + phosphate (EC 3.1.3.5; RXN-14025)
   no enzyme is linked to this step in the database
3. 2 H2O + CTP => 2 H+ + 2 phosphate + CMP (EC 3.6.1.5; RXN-12200)
   no enzyme is linked to this step in the database
4. CMP + H2O => cytidine + phosphate (EC 3.1.3.91, 3.1.3.5; RXN-14026)
   no enzyme is linked to this step in the database
5. ATP + UTP + L-glutamine + H2O => 2 H+ + ADP + phosphate + CTP + L-glutamate (EC 6.3.4.2; CTPSYN-RXN)
   enzyme: CTP synthetase, encoded by Cz14g10040

Genes (1): Cz14g10040

Identifier: PWY-7185
Synonyms: pyrimidine nucleotides dephosphorylation
Pathway class: UTP and CTP Dephosphorylation
Linked pathways: UTP -> superpathway of pyrimidine ribonucleotides de novo biosynthesis
Evidence in the reference record: computational

Summary (from the reference record of this pathway):
General Background The de novo pathway of pyrimidine nucleotide synthesis produces only the uridine ribonucleotide UMP. All other ribo- and deoxyribonucleotides have to be derived from that nucleotide. Neither UMP nor UDP can be directly converted to CMP or CDP, respectively. The only uridine-based nucleotide that can be converted to a cytidine-based nucleotide is the triphosphate form UTP. Thus the conversion of uridine-based nucleotides to cytidine-based nucleotides involves the phosphorylation of the de novo-synthesized UMP to UTP and its conversion to CTP (see UTP and CTP de novo biosynthesis). Since the mono- and diphosphate forms are essential for protein and lipid glycosylation reactions (for example, in compounds such as CDP-glycerol and CMP-3-deoxy-β-D-manno-octulosonate), nucleotide triphosphates need to be dephosphorylated to the mono- and diphosphate forms. There are many enzymes that catalyze phosphorylation, dephosphorylation, and amination of pyrimidine nucleotides, and these enzymes are often restricted to specific taxonomic groups. Thus, several pathway variants exist in MetaCyc to describe these transformations. About This Pathway This pathway is predicted to occur only in eukaryotes and thermophilic bacteria and archaea, since one of its key enzymes, EC 3.6.1.15, nucleoside-triphosphatase, is not present in mesophilic bacteria (note that in this pathway display, the reactions of this enzyme are actually labeled as [EC 3.6.1.5]). This enzyme removes the terminal phosphate group from nucleoside triphosphates, generating the corresponding diphophates. Even though the enzymes EC 6.3.4.2, CTP synthase (glutamine hydrolysing), CTP synthase, and EC 3.1.3.5, 5′-nucleotidase, 5′-nucleotidase, have not been studied in plants at this time, they are predicted to function in them [PMID 16669783].
